A KEGG organism pathway
Organism: Oncorhynchus mykiss (rainbow trout) (Eukaryotes > Animals > Fishes > other Teleostei)
Projected from a reference pathway through KEGG orthologs, so not all of it need apply to this organism.

Interactions and regulation (reference wiring, genes placed by orthology)
* Key: -> activation, -| inhibition, => induced expression, =| repressed expression, --- binding, -+- dissociation, ..> indirect effect, -/- lost interaction, ... state change.
* llgl2 group (llgl2, llgl1, 110498929 [LLGL], 110516509 [LLGL]) -| prkci/110531020 [PRKCI]
* actb2 group (actb2, 110486091 [ACTB_G1], 110486092 [ACTB_G1], 110486094 [ACTB_G1], 110486095 [ACTB_G1], 110512094 [ACTB_G1], 110512994 [ACTB_G1], 110517977 [ACTB_G1]) -| 110501678 [LATS1_2] group (110501678 [LATS1_2], 110520406 [LATS1_2], 110522160 [LATS1_2], 110529533 [LATS1_2]) (indirect effect)
* 110501678 [LATS1_2] group -| 110503298 [YAP1] (phosphorylation)
* tp63/110490603 [TP63] -> stk3/110496773 [STK3]
* stk3/110496773 [STK3] -> 110501678 [LATS1_2] group; mob1a/110523355 [MOB1] (phosphorylation)
* mapk10 group (mapk10, 110488604 [JNK], 110491440 [JNK], 110499038 [JNK], 110502239 [JNK], 110510208 [JNK], 110523975 [JNK], 110525944 [JNK]) -| 110501678 [LATS1_2] group (indirect effect)
* nf2b/nf2a -> sav1/110505959 [SAV1]
* the complex of 110503298 [YAP1] + tead4/110494715 [TEAD]/110498779 [TEAD] => ccne1 group (ccne1, 110486705 [CCNE], 110506376 [CCNE], 110513832 [CCNE]); myc group (myc, mych, mycb, 110527649 [MYC], c-myc); 110525486 [CRB]; wnt1/110531239 [WNT1]
* 110525486 [CRB] --- 110525486 [CRB]
* ajuba group (ajuba, 110506725 [AJUBA], 110511851 [AJUBA], 110526587 [AJUBA], 110531634 [AJUBA], 110539285 [AJUBA]) -| sav1/110505959 [SAV1]; 110501678 [LATS1_2] group
* llgl2 group -| 110503298 [YAP1] (indirect effect)
* the complex of 110518315 [TSHZ] + 110503298 [YAP1] => myc group

Genes
* wnt1 (110491973): wingless-type MMTV integration site family, member 1 [K03209]
* 110531239: wingless-type MMTV integration site family, member 1 [K03209]
* 110503528: serine\/threonine-protein phosphatase 2A 65 kDa regulatory subunit A beta isoform [K03456]
* ppp2r1bb (110507360): serine/threonine-protein phosphatase 2A 65 kDa regulatory subunit A beta isoform [K03456]
* 110487700: serine\/threonine-protein phosphatase 2A 55 kDa regulatory subunit B beta isoform isoform X1 [K04354]
* 110502483: serine\/threonine-protein phosphatase 2A 55 kDa regulatory subunit B delta isoform [K04354]
* 110504850: serine\/threonine-protein phosphatase 2A 55 kDa regulatory subunit B beta isoform isoform X1 [K04354]
* 110509872: serine\/threonine-protein phosphatase 2A 55 kDa regulatory subunit B alpha isoform [K04354]
* 110516989: serine\/threonine-protein phosphatase 2A 55 kDa regulatory subunit B gamma isoform [K04354]
* 110517086: serine\/threonine-protein phosphatase 2A 55 kDa regulatory subunit B gamma isoform-like [K04354]
* ppp2r2ab (110523658): serine/threonine-protein phosphatase 2A 55 kDa regulatory subunit B alpha isoform [K04354]
* 110525620: serine\/threonine-protein phosphatase 2A 55 kDa regulatory subunit B alpha isoform [K04354]
* 110529206: serine\/threonine-protein phosphatase 2A 55 kDa regulatory subunit B delta isoform [K04354]
* 110531579: serine\/threonine-protein phosphatase 2A 55 kDa regulatory subunit B delta isoform isoform X1 [K04354]
* 110532938: serine\/threonine-protein phosphatase 2A 55 kDa regulatory subunit B delta isoform isoform X1 [K04354]
* 110533330: serine\/threonine-protein phosphatase 2A 55 kDa regulatory subunit B beta isoform [K04354]
* 110535982: serine\/threonine-protein phosphatase 2A 55 kDa regulatory subunit B alpha isoform [K04354]
* ppp2r2bb (110537784): protein phosphatase 2, regulatory subunit B, beta b isoform X1 [K04354]
* 118938717: serine\/threonine-protein phosphatase 2A 55 kDa regulatory subunit B beta isoform-like isoform X1 [K04354]
* 118946024: serine\/threonine-protein phosphatase 2A 55 kDa regulatory subunit B gamma isoform-like [K04354]
* 118946056: serine\/threonine-protein phosphatase 2A 55 kDa regulatory subunit B beta isoform-like isoform X1 [K04354]
* myc (100136645): Myc proto-oncogene protein [K04377]
* mych (110493870): Myc proto-oncogene protein [K04377]
* 110527649: Myc proto-oncogene protein [K04377]
* mycb (110529924): Myc proto-oncogene protein [K04377]
* c-myc (110535641): Myc proto-oncogene protein [K04377]
* 110489177: serine/threonine-protein phosphatase 2A catalytic subunit alpha isoform [K04382; EC 3.1.3.16]
* 110504529: serine/threonine-protein phosphatase 2A catalytic subunit alpha isoform isoform X1 [K04382; EC 3.1.3.16]
* 110509534: serine/threonine-protein phosphatase 2A catalytic subunit beta isoform [K04382; EC 3.1.3.16]
* ppp2cb (110523185): serine/threonine-protein phosphatase 2A catalytic subunit beta isoform [K04382; EC 3.1.3.16]
* 110526131: serine/threonine-protein phosphatase 2A catalytic subunit beta isoform [K04382; EC 3.1.3.16]
* 110533384: serine/threonine-protein phosphatase 2A catalytic subunit alpha isoform isoform X1 [K04382; EC 3.1.3.16]
* 110537728: serine/threonine-protein phosphatase 2A catalytic subunit alpha isoform [K04382; EC 3.1.3.16]
* stk3 (110487814): serine/threonine kinase 3 [K04412]
* 110496773: serine/threonine kinase 3 [K04412]
* 110488604: mitogen-activated protein kinase 9 isoform X1 [K04440; EC 2.7.11.24]
* 110491440: mitogen-activated protein kinase 8 isoform X4 [K04440; EC 2.7.11.24]
* 110499038: mitogen-activated protein kinase 8 isoform X3 [K04440; EC 2.7.11.24]
* 110502239: mitogen-activated protein kinase 8 isoform X2 [K04440; EC 2.7.11.24]
* 110510208: mitogen-activated protein kinase 9 isoform X1 [K04440; EC 2.7.11.24]
* 110523975: mitogen-activated protein kinase 10 isoform X1 [K04440; EC 2.7.11.24]
* 110525944: mitogen-activated protein kinase 8 isoform X1 [K04440; EC 2.7.11.24]
* mapk10 (110536777): mitogen-activated protein kinase 10 isoform X1 [K04440; EC 2.7.11.24]
* 110531330: mothers against decapentaplegic homolog 1 [K04676]
* 110491178: arginine-glutamic acid dipeptide repeats protein isoform X1 [K05628]
* actb2 (100135845): actin beta [K05692]
* 110486091: actin, non-muscle 6.2 [K05692]
* 110486092: actin, non-muscle 6.2 [K05692]
* 110486094: actin, non-muscle 6.2 [K05692]
* 110486095: actin, non-muscle 6.2 [K05692]
* 110512094: actin, cytoplasmic 1 [K05692]
* 110512994: actin, cytoplasmic 1 [K05692]
* 110517977: actin, cytoplasmic 1 [K05692]
* prkci (110508318): protein kinase C iota type [K06069; EC 2.7.11.13]
* 110531020: protein kinase C iota type [K06069; EC 2.7.11.13]
* 110497636: MAGUK p55 subfamily member 5-A [K06091]
* pals1a (110505818): MAGUK p55 subfamily member 5-A [K06091]
* 110522555: MAGUK p55 subfamily member 5-like [K06091]
* 110529225: MAGUK p55 subfamily member 5-A [K06091]
* 110488209: partitioning defective 6 homolog gamma [K06093]
* 110492634: partitioning defective 6 homolog beta [K06093]
* 110495023: partitioning defective 6 homolog alpha [K06093]
* 110496366: partitioning defective 6 homolog gamma [K06093]
* pard6ga (110510437): par-6 family cell polarity regulator gamma a [K06093]
* pard6a (110520414): partitioning defective 6 homolog alpha [K06093]
* 110532261: partitioning defective 6 homolog beta [K06093]
* llgl2 (110491333): LLGL scribble cell polarity complex component 2 isoform X1 [K06094]
* 110498929: LLGL scribble cell polarity complex component 2 isoform X1 [K06094]
* 110516509: lethal(2) giant larvae protein homolog 1-like isoform X1 [K06094]
* llgl1 (110516979): lethal(2) giant larvae protein homolog 1 isoform X1 [K06094]
* 110500876: multiple PDZ domain protein isoform X1 [K06095]
* 110486705: G1/S-specific cyclin-E2 isoform X1 [K06626]
* 110506376: G1/S-specific cyclin-E1 isoform X1 [K06626]
* 110513832: G1/S-specific cyclin-E2 [K06626]
* ccne1 (110526255): G1/S-specific cyclin-E1 [K06626]
* 100136196: 14-3-3E1 protein [K06630]
* 100136197: 14-3-3E2 protein [K06630]
* 110503644: 14-3-3 protein epsilon isoform X1 [K06630]
* 110537675: 14-3-3 protein epsilon isoform X2 [K06630]
* 110523355: MOB kinase activator 1B [K06685]
* mob1a (110536076): MOB kinase activator 1A [K06685]
* 110501678: serine/threonine-protein kinase LATS2 [K08791; EC 2.7.11.1]
* 110520406: serine/threonine-protein kinase LATS2 [K08791; EC 2.7.11.1]
* 110522160: serine/threonine-protein kinase LATS1 [K08791; EC 2.7.11.1]
* 110529533: serine/threonine-protein kinase LATS1 [K08791; EC 2.7.11.1]
* 110486430: casein kinase I [K08960; EC 2.7.11.1]
* 110499080: casein kinase I [K08960; EC 2.7.11.1]
* 110502882: casein kinase I [K08960; EC 2.7.11.1]
* 110538357: casein kinase I isoform X1 [K08960; EC 2.7.11.1]
* 110518315: teashirt homolog 1 [K09236]
* tead4 (110493488): transcriptional enhancer factor TEF-3 isoform X1 [K09448]
* 110494715: transcriptional enhancer factor TEF-5 isoform X2 [K09448]
* 110498779: transcriptional enhancer factor TEF-1 isoform X1 [K09448]
* 110490603: tumor protein p63 [K10149]
* tp63 (110524472): tumor protein p63 [K10149]
* 110521846: discs large homolog 1-like protein isoform X1 [K12076]
* 110524815: disks large homolog 1 isoform X1 [K12076]
* dlg1b (110529990): discs large homolog 1-like protein isoform X1 [K12076]
* scrib (110489900): protein scribble homolog isoform X1 [K16175]
* 110535656: protein scribble homolog isoform X1 [K16175]
* 110503349: protocadherin-16 [K16507]
* 110503839: protocadherin-16 [K16507]
* zdhhc18b (110488184): palmitoyltransferase ZDHHC18b [K16675; EC 2.3.1.225]
* 110496397: palmitoyltransferase ZDHHC18 [K16675; EC 2.3.1.225]
* 110498046: probable palmitoyltransferase ZDHHC14 isoform X1 [K16675; EC 2.3.1.225]
* 110505399: probable palmitoyltransferase ZDHHC14 isoform X1 [K16675; EC 2.3.1.225]
* zdhhc18a (110519922): palmitoyltransferase ZDHHC18 isoform X1 [K16675; EC 2.3.1.225]
* 110522067: probable palmitoyltransferase ZDHHC14 isoform X1 [K16675; EC 2.3.1.225]
* 110529453: probable palmitoyltransferase ZDHHC14 isoform X1 [K16675; EC 2.3.1.225]
* 110525486: protein crumbs homolog 1 [K16681]
* ajuba (110500492): LIM domain-containing protein ajuba isoform X1 [K16682]
* 110506725: Wilms tumor protein 1-interacting protein homolog [K16682]
* 110511851: Wilms tumor protein 1-interacting protein [K16682]
* 110526587: Wilms tumor protein 1-interacting protein homolog [K16682]
* 110531634: LIM domain-containing protein ajuba isoform X2 [K16682]
* 110539285: Wilms tumor protein 1-interacting protein-like [K16682]
* nf2b (110510220): merlin [K16684]
* nf2a (110526007): merlin [K16684]
* sav1 (110498279): scaffold protein salvador [K16686]
* 110505959: scaffold protein salvador [K16686]
* 110503298: transcriptional coactivator YAP1 [K16687]
* dlg5a (110502630): disks large homolog 5a isoform X1 [K24050]
* 110503120: disks large homolog 5 [K24050]

The pathway described above: Hippo signaling pathway - fly - Oncorhynchus mykiss (rainbow trout)
KEGG pathway omy04391
Class: Environmental Information Processing > Signal transduction
